# Glutathione metabolism - Pseudomonas siliginis
KEGG pathway psii00480
Organism: Pseudomonas siliginis (Prokaryotes > Bacteria > other Gammaproteobacteria > Pseudomonas)
Projected from a reference pathway through KEGG orthologs, so not all of it need apply to this organism.
Only part of this genome's gene assignments is listed here.
Class: Metabolism > Metabolism of other amino acids

Glutathione biosynthesis, glutamate => glutathione (module M00118, complete in this genome):
1) L-Glutamate => gamma-L-Glutamyl-L-cysteine. ATP + L-Glutamate + L-Cysteine <=> ADP + Orthophosphate + gamma-L-Glutamyl-L-cysteine (R00894, EC 6.3.2.2). Catalysed by glutamate---cysteine ligase: gshA (NF676_01720).
2) gamma-L-Glutamyl-L-cysteine => Glutathione. ATP + gamma-L-Glutamyl-L-cysteine + Glycine <=> ADP + Orthophosphate + Glutathione (R00497, EC 6.3.2.3). Catalysed by glutathione synthase: gshB (NF676_25430).

Further reactions:
5-Oxoproline => L-Glutamate. ATP + 5-Oxoproline + 2 H2O <=> ADP + Orthophosphate + L-Glutamate (R00251, EC 3.5.2.9). Catalysed by 5-oxoprolinase (ATP-hydrolysing) subunit C: NF676_07445.
NADPH + Glutathione disulfide => NADP+ + Glutathione. 2 Glutathione + NADP+ <=> Glutathione disulfide + NADPH + H+ (R00115, EC 1.8.1.7). Catalysed by glutathione reductase (NADPH): gorA (NF676_14935).
Glutathione => Cys-Gly + L-Glutamate. Glutathione + H2O <=> Cys-Gly + L-Glutamate (R00494, EC 3.4.19.13). Catalysed by gamma-glutamyltranspeptidase / glutathione hydrolase: ggt (NF676_16740), ggt (NF676_22725).
Cys-Gly => Glycine + L-Cysteine. Cys-Gly + H2O <=> L-Cysteine + Glycine (R00899, EC 3.4.11.2). Catalysed by aminopeptidase N: pepN (NF676_11010).
Glutathione + L-Amino acid => (5-L-Glutamyl)-L-amino acid + Cys-Gly. Glutathione + L-Amino acid <=> Cys-Gly + (5-L-Glutamyl)-L-amino acid (R01262, EC 2.3.2.2). Catalysed by gamma-glutamyltranspeptidase / glutathione hydrolase: ggt.
RX + Glutathione => R-S-Glutathione. RX + Glutathione <=> Halide + R-S-Glutathione (R03522, EC 2.5.1.18). Catalysed by glutathione S-transferase: NF676_14210, NF676_15405, NF676_15705, NF676_19880, NF676_21020, NF676_26275, NF676_27430.
R-S-Glutathione => R-S-Cysteinylglycine + L-Glutamate. R-S-Glutathione + H2O <=> R-S-Cysteinylglycine + L-Glutamate (R03916, EC 2.3.2.2). Catalysed by gamma-glutamyltranspeptidase / glutathione hydrolase: ggt.
R-S-Cysteinylglycine => S-Substituted L-cysteine + Glycine. R-S-Cysteinylglycine + H2O <=> S-Substituted L-cysteine + Glycine (R04951, EC 3.4.11.2). Catalysed by aminopeptidase N: pepN.
NADP+ => NADPH. Isocitrate + NADP+ <=> 2-Oxoglutarate + CO2 + NADPH + H+ (R00267, EC 1.1.1.42). Catalysed by isocitrate dehydrogenase: icd (NF676_16870).
NADP+ => NADPH. 6-Phospho-D-gluconate + NADP+ <=> D-Ribulose 5-phosphate + CO2 + NADPH + H+ (R01528, EC 1.1.1.44). Catalysed by 6-phosphogluconate dehydrogenase: gnd (NF676_13695).
NADP+ => NADPH. beta-D-Glucose 6-phosphate + NADP+ <=> D-Glucono-1,5-lactone 6-phosphate + NADPH + H+ (R02736, EC 1.1.1.363, 1.1.1.49). Catalysed by glucose-6-phosphate 1-dehydrogenase: zwf (NF676_13700), zwf (NF676_20705).
Putrescine => Spermidine. S-Adenosylmethioninamine + Putrescine <=> 5'-Methylthioadenosine + Spermidine (R01920, EC 2.5.1.16). Catalysed by spermidine synthase: speE (NF676_09320).
Cadaverine => Aminopropylcadaverine. S-Adenosylmethioninamine + Cadaverine <=> 5'-Methylthioadenosine + Aminopropylcadaverine (R08359, EC 2.5.1.16). Catalysed by spermidine synthase: speE.

Modules complete in this genome:
Glutathione biosynthesis, glutamate => glutathione (M00118)
